Methionine biosynthesis in Sphaerochaeta pleomorpha Grapes

Genome GCF_000236685.1 (Spirochaetota); 6 of 10 orthologous groups present.

- ThrA, Homoserine dehydrogenase (COG0460; EC 1.1.1.3): SPIGRAPES_RS00175 (WP_014268750.1, 798 aa)
  (1) L-homoserine + NAD(+) = L-aspartate 4-semialdehyde + NADH + H(+). (2) L-homoserine + NADP(+) = L-aspartate 4-semialdehyde + NADPH + H(+)
- MetA, Homoserine O-succinyltransferase (COG1897; EC 2.3.1.46): SPIGRAPES_RS11395 (WP_014270905.1, 316 aa)
  L-homoserine + succinyl-CoA = O-succinyl-L-homoserine + CoA
- MET17, O-acetylhomoserine sulfhydrylase (COG2873; EC 2.5.1.49): SPIGRAPES_RS11400 (WP_014270906.1, 429 aa)
  O-acetyl-L-homoserine + methanethiol = L-methionine + acetate + H(+)
- MetH1, Methionine synthase I (cobalamin-dependent), methyltransferase domain (COG0646; EC 2.1.1.13): SPIGRAPES_RS09370 (WP_014270523.1, 1180 aa)
  (6S)-5-methyl-5,6,7,8-tetrahydrofolate + L-homocysteine = (6S)-5,6,7,8-tetrahydrofolate + L-methionine
- MetH2, Methionine synthase I, cobalamin-binding domain (COG1410; EC 2.1.1.13): SPIGRAPES_RS09370 (WP_014270523.1, 1180 aa)
  (6S)-5-methyl-5,6,7,8-tetrahydrofolate + L-homocysteine = (6S)-5,6,7,8-tetrahydrofolate + L-methionine
- MetK, S-adenosylmethionine synthetase (COG0192; EC 2.5.1.6): SPIGRAPES_RS09495 (WP_014270548.1, 382 aa), SPIGRAPES_RS14150 (WP_014271434.1, 387 aa)
  L-methionine + ATP + H2O = S-adenosyl-L-methionine + phosphate + diphosphate
Not found in this genome: MetC (COG0626), MET2 (COG2021), MetE (COG0620), MetK2 (COG1812)
